Organism: Triplophysa tibetana. Proteins placed by automatic annotation (unreviewed entries).

Member: carnitine O-palmitoyltransferase (EC 2.3.1.21). Genes: E1301_Tti004444 (A0A5A9MX60), E1301_Tti020431 (A0A5A9N779), E1301_Tti008785 (A0A5A9NY76), E1301_Tti003285 (A0A5A9PN64)
  (R)-carnitine + hexadecanoyl-CoA = O-hexadecanoyl-(R)-carnitine + CoA [RHEA:12661]
Member: carnitine O-palmitoyltransferase (EC 2.3.1.21); carnitine O-octanoyltransferase (EC 2.3.1.137). Genes: E1301_Tti007279 (A0A5A9NZ84)
  (R)-carnitine + hexadecanoyl-CoA = O-hexadecanoyl-(R)-carnitine + CoA [RHEA:12661]
  octanoyl-CoA + (R)-carnitine = O-octanoyl-(R)-carnitine + CoA [RHEA:17177]
  4,8-dimethylnonanoyl-CoA + (R)-carnitine = O-4,8-dimethylnonanoyl-(R)-carnitine + CoA [RHEA:44860]
  decanoyl-CoA + (R)-carnitine = O-decanoyl-(R)-carnitine + CoA [RHEA:44828]
  (R)-carnitine + octadecanoyl-CoA = O-octadecanoyl-(R)-carnitine + CoA [RHEA:44840]
  eicosanoyl-CoA + (R)-carnitine = O-eicosanoyl-(R)-carnitine + CoA [RHEA:44844]
  (5Z)-tetradecenoyl-CoA + (R)-carnitine = O-(5Z)-tetradecenoyl-(R)-carnitine + CoA [RHEA:44852]
  tetradecanoyl-CoA + (R)-carnitine = O-tetradecanoyl-(R)-carnitine + CoA [RHEA:44832]
  (9Z)-tetradecenoyl-CoA + (R)-carnitine = O-(9Z)-tetradecenoyl-(R)-carnitine + CoA [RHEA:44848]
  (R)-carnitine + (9Z)-octadecenoyl-CoA = O-(9Z)-octadecenoyl-(R)-carnitine + CoA [RHEA:44856]
  dodecanoyl-CoA + (R)-carnitine = O-dodecanoyl-R-carnitine + CoA [RHEA:40279]
Member: carnitine O-palmitoyltransferase (EC 2.3.1.21). Genes: E1301_Tti003508 (A0A5A9PQY5)
  (R)-carnitine + hexadecanoyl-CoA = O-hexadecanoyl-(R)-carnitine + CoA [RHEA:12661]
  4,8-dimethylnonanoyl-CoA + (R)-carnitine = O-4,8-dimethylnonanoyl-(R)-carnitine + CoA [RHEA:44860]
Member: enoyl-CoA hydratase (EC 4.2.1.17); long-chain-3-hydroxyacyl-CoA dehydrogenase (EC 1.1.1.211). Genes: E1301_Tti005508 (A0A5A9NGT0)
  a (3S)-3-hydroxyacyl-CoA = a (2E)-enoyl-CoA + H2O [RHEA:16105]
  a 4-saturated-(3S)-3-hydroxyacyl-CoA = a (3E)-enoyl-CoA + H2O [RHEA:20724]
  (3S)-hydroxyhexadecanoyl-CoA + NAD(+) = 3-oxohexadecanoyl-CoA + NADH + H(+) [RHEA:31159]
  (3S)-hydroxydecanoyl-CoA + NAD(+) = 3-oxodecanoyl-CoA + NADH + H(+) [RHEA:31187]
  (3S)-hydroxyhexadecanoyl-CoA = (2E)-hexadecenoyl-CoA + H2O [RHEA:31163]
  (3S)-hydroxyoctanoyl-CoA + NAD(+) = 3-oxooctanoyl-CoA + NADH + H(+) [RHEA:31195]
  (3S)-3-hydroxydodecanoyl-CoA + NAD(+) = 3-oxododecanoyl-CoA + NADH + H(+) [RHEA:31179]
  (3S)-hydroxytetradecanoyl-CoA + NAD(+) = 3-oxotetradecanoyl-CoA + NADH + H(+) [RHEA:31167]
  (3S)-3-hydroxydodecanoyl-CoA = (2E)-dodecenoyl-CoA + H2O [RHEA:31075]
  (3S)-hydroxyoctanoyl-CoA = (2E)-octenoyl-CoA + H2O [RHEA:31199]
  1'-[1,2-di-(9Z,12Z-octadecadienoyl)-sn-glycero-3-phospho]-3'-[1-(9Z,12Z-octadecadienoyl)-sn-glycero-3-phospho]-glycerol + (9Z,12Z)-octadecadienoyl-CoA = 1',3'-bis-[1,2-di-(9Z,12Z-octadecadienoyl)-sn-glycero-3-phospho]-glycerol + CoA [RHEA:43672]
  a long-chain (3S)-3-hydroxy fatty acyl-CoA + NAD(+) = a long-chain 3-oxo-fatty acyl-CoA + NADH + H(+) [RHEA:52656]
  1'-[1,2-di-(9Z,12Z-octadecadienoyl)-sn-glycero-3-phospho]-3'-[1-(9Z,12Z-octadecadienoyl)-sn-glycero-3-phospho]-glycerol + (9Z)-octadecenoyl-CoA = 1'-[1,2-di-(9Z,12Z-octadecadienoyl)-sn-glycero-3-phospho]-3'-[1-(9Z,12Z-octadecadienoyl)-2-(9Z-octadecenoyl)-sn-glycero-3-phospho]-glycerol + CoA [RHEA:43676]
  1'-[1,2-di-(9Z,12Z-octadecadienoyl)-sn-glycero-3-phospho]-3'-[1-(9Z,12Z-octadecadienoyl)-sn-glycero-3-phospho]-glycerol + hexadecanoyl-CoA = 1'-[1,2-di-(9Z,12Z-octadecadienoyl)-sn-glycero-3-phospho]-3'-[1-(9Z,12Z-octadecadienoyl)-2-hexadecanoyl-sn-glycero-3-phospho]-glycerol + CoA [RHEA:43680]
Member: enoyl-CoA hydratase (EC 4.2.1.17); long-chain-3-hydroxyacyl-CoA dehydrogenase (EC 1.1.1.211). Genes: E1301_Tti011102 (A0A5A9NQZ6)
  a (3S)-3-hydroxyacyl-CoA = a (2E)-enoyl-CoA + H2O [RHEA:16105]
  a 4-saturated-(3S)-3-hydroxyacyl-CoA = a (3E)-enoyl-CoA + H2O [RHEA:20724]
  (3S)-hydroxyhexadecanoyl-CoA + NAD(+) = 3-oxohexadecanoyl-CoA + NADH + H(+) [RHEA:31159]
  (3S)-hydroxydecanoyl-CoA + NAD(+) = 3-oxodecanoyl-CoA + NADH + H(+) [RHEA:31187]
  (3S)-hydroxyoctanoyl-CoA + NAD(+) = 3-oxooctanoyl-CoA + NADH + H(+) [RHEA:31195]
  (3S)-hydroxyhexadecanoyl-CoA = (2E)-hexadecenoyl-CoA + H2O [RHEA:31163]
  (3S)-3-hydroxydodecanoyl-CoA + NAD(+) = 3-oxododecanoyl-CoA + NADH + H(+) [RHEA:31179]
  (3S)-hydroxytetradecanoyl-CoA + NAD(+) = 3-oxotetradecanoyl-CoA + NADH + H(+) [RHEA:31167]
  (3S)-hydroxyoctanoyl-CoA = (2E)-octenoyl-CoA + H2O [RHEA:31199]
  (3S)-3-hydroxydodecanoyl-CoA = (2E)-dodecenoyl-CoA + H2O [RHEA:31075]
  a long-chain (3S)-3-hydroxy fatty acyl-CoA + NAD(+) = a long-chain 3-oxo-fatty acyl-CoA + NADH + H(+) [RHEA:52656]
  1'-[1,2-di-(9Z,12Z-octadecadienoyl)-sn-glycero-3-phospho]-3'-[1-(9Z,12Z-octadecadienoyl)-sn-glycero-3-phospho]-glycerol + (9Z,12Z)-octadecadienoyl-CoA = 1',3'-bis-[1,2-di-(9Z,12Z-octadecadienoyl)-sn-glycero-3-phospho]-glycerol + CoA [RHEA:43672]
  1'-[1,2-di-(9Z,12Z-octadecadienoyl)-sn-glycero-3-phospho]-3'-[1-(9Z,12Z-octadecadienoyl)-sn-glycero-3-phospho]-glycerol + (9Z)-octadecenoyl-CoA = 1'-[1,2-di-(9Z,12Z-octadecadienoyl)-sn-glycero-3-phospho]-3'-[1-(9Z,12Z-octadecadienoyl)-2-(9Z-octadecenoyl)-sn-glycero-3-phospho]-glycerol + CoA [RHEA:43676]
  1'-[1,2-di-(9Z,12Z-octadecadienoyl)-sn-glycero-3-phospho]-3'-[1-(9Z,12Z-octadecadienoyl)-sn-glycero-3-phospho]-glycerol + hexadecanoyl-CoA = 1'-[1,2-di-(9Z,12Z-octadecadienoyl)-sn-glycero-3-phospho]-3'-[1-(9Z,12Z-octadecadienoyl)-2-hexadecanoyl-sn-glycero-3-phospho]-glycerol + CoA [RHEA:43680]
Member: carnitine O-octanoyltransferase (EC 2.3.1.137). Genes: E1301_Tti006854 (A0A5A9N310)
  octanoyl-CoA + (R)-carnitine = O-octanoyl-(R)-carnitine + CoA [RHEA:17177]
  4,8-dimethylnonanoyl-CoA + (R)-carnitine = O-4,8-dimethylnonanoyl-(R)-carnitine + CoA [RHEA:44860]
Member: 3-hydroxyacyl-CoA dehydrogenase (EC 1.1.1.35); enoyl-CoA hydratase (EC 4.2.1.17); Delta(3)-Delta(2)-enoyl-CoA isomerase (EC 5.3.3.8). Genes: E1301_Tti007048 (A0A5A9P2P6)
  a (3S)-3-hydroxyacyl-CoA + NAD(+) = a 3-oxoacyl-CoA + NADH + H(+) [RHEA:22432]
  a 4-saturated-(3S)-3-hydroxyacyl-CoA = a (3E)-enoyl-CoA + H2O [RHEA:20724]
  a (3E)-enoyl-CoA = a 4-saturated (2E)-enoyl-CoA [RHEA:45228]
  a (3Z)-enoyl-CoA = a 4-saturated (2E)-enoyl-CoA [RHEA:45900]
  (3S)-hydroxyhexadecanoyl-CoA + NAD(+) = 3-oxohexadecanoyl-CoA + NADH + H(+) [RHEA:31159]
  (3S)-hydroxyhexanoyl-CoA = (2E)-hexenoyl-CoA + H2O [RHEA:30547]
  (3S)-hydroxydecanoyl-CoA = (2E)-decenoyl-CoA + H2O [RHEA:31191]
  (3S)-hydroxydecanoyl-CoA + NAD(+) = 3-oxodecanoyl-CoA + NADH + H(+) [RHEA:31187]
  (3E)-decenoyl-CoA = (2E)-decenoyl-CoA [RHEA:45752]
  (3E)-hexenoyl-CoA = (2E)-hexenoyl-CoA [RHEA:45736]
  (3S)-hydroxyhexadecanoyl-CoA = (2E)-hexadecenoyl-CoA + H2O [RHEA:31163]
  (3E,5Z)-tetradecadienoyl-CoA = (2E,5Z)-tetradecadienoyl-CoA [RHEA:47464]
  (3E,5Z)-octadienoyl-CoA = (2E,5Z)-octadienoyl-CoA [RHEA:49932]
  (3Z)-hexenoyl-CoA = (2E)-hexenoyl-CoA [RHEA:45748]
  (2S,3S)-3-hydroxy-2-methylbutanoyl-CoA = (2E)-2-methylbut-2-enoyl-CoA + H2O [RHEA:31119]
  (3S)-hydroxyhexadecanedioyl-CoA + NAD(+) = 3-oxohexadecanedioyl-CoA + NADH + H(+) [RHEA:40267]
  (2E)-hexadecenedioyl-CoA + H2O = (3S)-hydroxyhexadecanedioyl-CoA [RHEA:40259]
Member. Genes: E1301_Tti004763 (A0A5A9N8G9)
  4,8-dimethylnonanoyl-CoA + (R)-carnitine = O-4,8-dimethylnonanoyl-(R)-carnitine + CoA [RHEA:44860]
Member. Genes: E1301_Tti018549 (A0A5A9MVY7)
  (3E,5Z,8Z,11Z,14Z)-eicosapentaenoyl-CoA = (2E,4E,8Z,11Z,14Z)-eicosapentaenoyl-CoA [RHEA:45224]
  (3E,5Z)-octadienoyl-CoA = (2E,4E)-octadienoyl-CoA [RHEA:45244]
Member. Genes: E1301_Tti018550 (A0A5A9MY14)
  (3E,5Z)-octadienoyl-CoA = (2E,4E)-octadienoyl-CoA [RHEA:45244]
  (3E,5Z,8Z,11Z,14Z)-eicosapentaenoyl-CoA = (2E,4E,8Z,11Z,14Z)-eicosapentaenoyl-CoA [RHEA:45224]
Other members. Genes: E1301_Tti021932 (A0A5A9P0G6)

Pathway: fatty acid beta-oxidation (lipid metabolism) in Triplophysa tibetana.
